# Nonribosomal peptide structures - Bacillus aerius
KEGG pathway baei01054
Organism: Bacillus aerius (Prokaryotes > Bacteria > Bacilli > Bacillus)
Projected from a reference pathway through KEGG orthologs, so not all of it need apply to this organism.
Class: Metabolism > Metabolism of terpenoids and polyketides

Genes:
RE735_17215: amino acid adenylation domain-containing protein [K15654]
RE735_17210: amino acid adenylation domain-containing protein [K15655]
RE735_17205: amino acid adenylation domain-containing protein [K15656]
